IL10 anti-inflammatory signaling
Pan troglodytes pathway, WikiPathways WP4495
This pathway was inferred from Homo sapiens pathway WP4495.gpml (WP4495_r142054) with a 92.0% conversion rate.
Classified as: macrophage; signaling pathway; Interleukin-10 signaling pathway

IL-10 binds to its respective IL-10 receptor which activates the JAK/STAT pathway and MAPK pathway involving the p38 kinases. This leads to the induction of the enzyme heme oxygenase-1 (HMOX1) which is involved in the biosynthesis of heme, and catalyzes the reaction producing the heme precursor biliverdin. The ani-inflammatory actions of HMOX appear to be the result of signaling by carbon monoxide which inhibits pro-inflammatory cytokine production.

Interactions (the order is not curated; it follows the arrows of the diagram):
1. Lipopolysaccharide (LPS) induced pathway -> Inflammatory cytokine genes [nucleus]
2. Inflammatory cytokine genes [nucleus] -> TNF (inhibited by CO)
3. IL10 is linked to IL10RA:IL10RB complex
4. STAT3 -> JAK/STAT induced genes
5. STAT3 -> [p38 MAPK pathway]
6. JAK/STAT induced genes -> HMOX1 [nucleus]
7. [p38 MAPK pathway] -> HMOX1 [nucleus]
8. Heme => Biliverdin
9. Biliverdin => Bilirubin
10. DNA [nucleus] -> HMOX1

Also drawn, without a connecting line: IL1A; IL6; JAK1; STAT1; STAT2

Genes and proteins (13): BLVRA, BLVRB, IL10RA, IL10RB, IL1A, IL6, JAK1, STAT1, STAT2, STAT3, TNF, IL10, HMOX1

Metabolites: Bilirubin, Heme, Biliverdin, CO

Linked pathways: p38 MAPK pathway
Diagram labels: Macrophage; Nucleus
References:
- Hutchins AP et al. (2013) The IL-10/STAT3-mediated anti-inflammatory response: recent developments and future challenges. Brief Funct Genomics. PMID 23943603
- Verma R et al. (2016) A network map of Interleukin-10 signaling pathway. J Cell Commun Signal. PMID 26253919